# Cell wall organisation > sporopollenin > exine wall formation

Organism: Secale cereale
Source: MapMan bin assignment (PLAZA 5.0)

Cell wall organisation > sporopollenin > exine wall formation > exine patterning factor (DEX1) (1):
GWHGASIY041233

Cell wall organisation > sporopollenin > exine wall formation > exine patterning factor (NEF1) (1):
- GWHGASIY024132

Cell wall organisation > sporopollenin > exine wall formation > primexine deposition factor (NPU) (2):
GWHGASIY001464 GWHGASIY001466

Identifier: 21.8.3
Parent bin: Cell wall organisation > sporopollenin
Child terms with annotated genes: Cell wall organisation > sporopollenin > exine wall formation > exine patterning factor (DEX1) (1); Cell wall organisation > sporopollenin > exine wall formation > exine patterning factor (NEF1) (1); Cell wall organisation > sporopollenin > exine wall formation > primexine deposition factor (NPU) (2)
